Organism: Candidatus Cryosericum terrychapinii. Proteins placed by automatic annotation (unreviewed entries).

Member: UDP-N-acetylglucosamine diphosphorylase (EC 2.7.7.23); glucosamine-1-phosphate N-acetyltransferase (EC 2.3.1.157). Genes: glmU (SMC7_03280, A0A398CUE1)
  N-acetyl-alpha-D-glucosamine 1-phosphate + UTP + H(+) = UDP-N-acetyl-alpha-D-glucosamine + diphosphate [RHEA:13509]
  alpha-D-glucosamine 1-phosphate + acetyl-CoA = N-acetyl-alpha-D-glucosamine 1-phosphate + CoA + H(+) [RHEA:13725]

Pathway: LPS lipid A biosynthesis (bacterial outer membrane biogenesis) in Candidatus Cryosericum terrychapinii.
